5-phospho-alpha-D-ribose 1-diphosphate biosynthesis in Ficedula albicollis

Class: Metabolic intermediate biosynthesis. Proteins placed by automatic annotation (unreviewed entries).

Sub-pathway: 5-phospho-alpha-D-ribose 1-diphosphate from D-ribose 5-phosphate (route I)
Step 1 of 1: ribose-phosphate diphosphokinase (EC 2.7.6.1). Genes: PRPS2 (A0A803W375)
  D-ribose 5-phosphate + ATP = 5-phospho-alpha-D-ribose 1-diphosphate + AMP + H(+) [RHEA:15609]

Not placed at a step:
Other members. Genes: PRPS1 (U3K9R5)
